Organism: Paenibacillus xylanivorans. Proteins placed by automatic annotation (unreviewed entries).

Sub-pathway: 5-aminolevulinate from L-glutamyl-tRNA(Glu)
Step 1 of 2: glutamyl-tRNA reductase (EC 1.2.1.70). Genes: hemA (AMS66_23500, A0A0M9BLH6)
  (S)-4-amino-5-oxopentanoate + tRNA(Glu) + NADP(+) = L-glutamyl-tRNA(Glu) + NADPH + H(+) [RHEA:12344]
Step 2 of 2: glutamate-1-semialdehyde 2,1-aminomutase (EC 5.4.3.8). Genes: hemL (AMS66_04240, A0A0M9BSW6), hemL (AMS66_23470, A0A0N0C359)
  (S)-4-amino-5-oxopentanoate = 5-aminolevulinate [RHEA:14265]

Sub-pathway: coproporphyrinogen-III from 5-aminolevulinate
Step 1 of 4: porphobilinogen synthase (EC 4.2.1.24). Genes: AMS66_23475 (A0A0M9BLP8)
  2 5-aminolevulinate = porphobilinogen + 2 H2O + H(+) [RHEA:24064]
Step 4 of 4: uroporphyrinogen decarboxylase (EC 4.1.1.37). Genes: hemE (AMS66_26315, A0A0M9BJ01)
  uroporphyrinogen III + 4 H(+) = coproporphyrinogen III + 4 CO2 [RHEA:19865]

Pathway: protoporphyrin-IX biosynthesis (porphyrin-containing compound metabolism) in Paenibacillus xylanivorans.
